Menaquinone biosynthesis in Micromonospora robiginosa

Class: Quinol/quinone metabolism. Proteins placed by automatic annotation (unreviewed entries).

Sub-pathway: menaquinol from 1,4-dihydroxy-2-naphthoate
Step 2 of 2: demethylmenaquinone methyltransferase (EC 2.1.1.163). Genes: menG (H1D33_08735, A0A7L6BAR8)
  a 2-demethylmenaquinol + S-adenosyl-L-methionine = a menaquinol + S-adenosyl-L-homocysteine + H(+) [RHEA:42640]

Not placed at a step:
Member: futalosine hydrolase (EC 3.2.2.26). Genes: mqnB (H1D33_09305, A0A7L6BAV2)
  futalosine + H2O = dehypoxanthine futalosine + hypoxanthine [RHEA:25904]
Member: aminodeoxyfutalosine synthase (EC 2.5.1.120). Genes: mqnE (H1D33_08575, A0A7L6BAH1)
  3-[(1-carboxyvinyl)-oxy]benzoate + S-adenosyl-L-methionine + H2O = 6-amino-6-deoxyfutalosine + hydrogencarbonate + L-methionine + H(+) [RHEA:33075]
Member: cyclic dehypoxanthinyl futalosine synthase (EC 1.21.98.1). Genes: mqnC (H1D33_08720, A0A7L6BA89)
  dehypoxanthine futalosine + S-adenosyl-L-methionine = cyclic dehypoxanthinylfutalosinate + 5'-deoxyadenosine + L-methionine + H(+) [RHEA:33083]
Member: 5,8-dihydroxy-2-naphthoate synthase (EC 4.1.99.29). Genes: mqnD (H1D33_09295, A0A7L6BAJ6)
  cyclic dehypoxanthinylfutalosinate = 1,4-dihydroxy-6-naphthoate + dihydroxyacetone [RHEA:33087]
Member: chorismate dehydratase (EC 4.2.1.151). Genes: mqnA (H1D33_08670, A0A7L6BA82)
  chorismate = 3-[(1-carboxyvinyl)-oxy]benzoate + H2O [RHEA:40051]
Other members. Genes: H1D33_14015 (A0A7L6BD14)
